Organism: Allosphingorhabdus lutea. Proteins placed by automatic annotation (unreviewed entries).

Sub-pathway: malonyl-CoA from acetyl-CoA
Step 1 of 1: biotin carboxylase (EC 6.3.4.14). Genes: LPB140_04385 (A0A1L3JAK4)
  N(6)-biotinyl-L-lysyl-[protein] + hydrogencarbonate + ATP = N(6)-carboxybiotinyl-L-lysyl-[protein] + ADP + phosphate + H(+) [RHEA:13501]
Step 1 of 1: acetyl-CoA carboxytransferase (EC 2.1.3.15). Genes: accD (LPB140_06750, A0A1L3JBM7), accA (LPB140_08950, A0A1L3JCM9)
  N(6)-carboxybiotinyl-L-lysyl-[protein] + acetyl-CoA = N(6)-biotinyl-L-lysyl-[protein] + malonyl-CoA [RHEA:54728]

Pathway: malonyl-CoA biosynthesis (lipid metabolism) in Allosphingorhabdus lutea.
